EMBL GEMs Mangrovibacter phragmitis MP23: Oxidative Phosphorylation
Organism: Mangrovibacter phragmitis MP23
47 reactions and 71 genes.
The model file names no subsystems; reactions are grouped by the subsystem or pathway that their identifiers have in BiGG, VMH, KEGG or MetaCyc, so a group may be only a fragment of its pathway.

reaction | equation | compartment | EC | gene rule | PMID
ATPS4rpp: ATP synthase (four protons for one ATP) (periplasm) | ADP [cytosol] + Phosphate [cytosol] + 4 H+ [periplasm] → ATP [cytosol] + 3 H+ [cytosol] + H2O [cytosol] | several | 3.6.3.14 | (WP_000429386.1 and WP_036113995.1 and WP_036114010.1 and WP_064597227.1 and WP_064597229.1 and WP_064597231.1 and WP_064597233.1 and WP_064597235.1) or (WP_000429386.1 and WP_036113995.1 and WP_036114010.1 and WP_064597225.1 and WP_064597227.1 and WP_064597229.1 and WP_064597231.1 and WP_064597233.1 and WP_064597235.1) | -
CYTBD: Cytochrome oxidase bd (ubiquinol-8: 2 protons) | 2 H+ [cytosol] + 0.5 O2 [cytosol] + Ubiquinol-8 [cytosol] → H2O [cytosol] + Ubiquinone-8 [cytosol] + 2 H+ [extracellular space] | several | - | WP_064597000.1 and WP_064597001.1 | -
CYTBDpp: Cytochrome oxidase bd (ubiquinol-8: 2 protons) (periplasm) | 2 H+ [cytosol] + 0.5 O2 [cytosol] + Ubiquinol-8 [cytosol] → H2O [cytosol] + Ubiquinone-8 [cytosol] + 2 H+ [periplasm] | several | - | (WP_064593730.1 and WP_064593733.1) or (WP_064597000.1 and WP_064597001.1) | -
CYTBO3: Cytochrome oxidase bo3 (ubiquinol-8: 2.5 protons) | 2.5 H+ [cytosol] + 0.5 O2 [cytosol] + Ubiquinol-8 [cytosol] → H2O [cytosol] + Ubiquinone-8 [cytosol] + 2.5 H+ [extracellular space] | several | - | WP_064599243.1 and WP_064599245.1 and WP_064599248.1 and WP_064599250.1 | -
CYTBO3_4pp: Cytochrome oxidase bo3 (ubiquinol-8: 4 protons) (periplasm) | 4 H+ [cytosol] + 0.5 O2 [cytosol] + Ubiquinol-8 [cytosol] → H2O [cytosol] + Ubiquinone-8 [cytosol] + 4 H+ [periplasm] | several | - | WP_064599243.1 and WP_064599245.1 and WP_064599248.1 and WP_064599250.1 | -
FDH2: Formate dehydrogenase (quinone-8: 2 protons) | Formate [cytosol] + 3 H+ [cytosol] + Ubiquinone-8 [cytosol] → CO2 [cytosol] + Ubiquinol-8 [cytosol] + 2 H+ [extracellular space] | several | 1.2.2.1 | WP_082917845.1 or (WP_064597588.1 and WP_064597590.1 and WP_074388754.1) | -
FDH4pp: Formate dehydrogenase (quinone-8) (periplasm) | 2 H+ [cytosol] + Ubiquinone-8 [cytosol] + Formate [periplasm] → Ubiquinol-8 [cytosol] + CO2 [periplasm] + H+ [periplasm] | several | - | (WP_064597588.1 and WP_064597590.1) or (WP_064597588.1 and WP_074388754.1) or (WP_064597588.1 and WP_064597590.1 and WP_064597592.1) or (WP_064597588.1 and WP_064597590.1 and WP_074388754.1) | -
FDH4pp_1: Formate dehydrogenase (quinone-8) (periplasm) | 2 H+ [cytosol] + Ubiquinone-8 [cytosol] + Formate [periplasm] → CO2 [cytosol] + Ubiquinol-8 [cytosol] + H+ [periplasm] | several | 1.2.2.1 | (WP_064597588.1 and WP_064597590.1 and WP_064597592.1) or (WP_064597588.1 and WP_064597590.1 and WP_074388754.1) | -
G3PD5: Glycerol-3-phosphate dehydrogenase (ubiquinone-8) | Glycerol 3-phosphate + Ubiquinone-8 → Dihydroxyacetone phosphate + Ubiquinol-8 | cytosol | - | WP_064597916.1 | -
GLCDe: Glucose dehydrogenase (ubiquinone-8 as acceptor) | Ubiquinone-8 [cytosol] + D-Glucose [extracellular space] + H2O [extracellular space] → Ubiquinol-8 [cytosol] + D-Gluconate [extracellular space] + H+ [extracellular space] | several | - | WP_064598872.1 | -
GLCDpp: Glucose dehydrogenase (ubiquinone-8 as acceptor) (periplasm) | Ubiquinone-8 [cytosol] + D-Glucose [periplasm] + H2O [periplasm] → Ubiquinol-8 [cytosol] + D-Gluconate [periplasm] + H+ [periplasm] | several | - | WP_064598872.1 | -
HYD1: Hydrogenase (ubiquinone-8: 2 protons) | 2 H+ [cytosol] + H2 [cytosol] + Ubiquinone-8 [cytosol] → Ubiquinol-8 [cytosol] + 2 H+ [extracellular space] | several | - | WP_036109678.1 and WP_064599537.1 and WP_064599539.1 and WP_064599540.1 and WP_064599541.1 and WP_064599542.1 | -
HYD1pp: Hydrogenase (ubiquinone-8: 2 protons) (periplasm) | 2 H+ [cytosol] + H2 [cytosol] + Ubiquinone-8 [cytosol] → Ubiquinol-8 [cytosol] + 2 H+ [periplasm] | several | - | WP_036109678.1 and WP_064599537.1 and WP_064599539.1 and WP_064599540.1 and WP_064599541.1 and WP_064599542.1 | -
LDH_D2: D-lactate dehydrogenase | D-Lactate + Ubiquinone-8 → Pyruvate + Ubiquinol-8 | cytosol | - | WP_064594981.1 or WP_082917938.1 | -
POX: Pyruvate oxidase | H2O + Pyruvate + Ubiquinone-8 → Acetate + CO2 + Ubiquinol-8 | cytosol | - | WP_064601179.1 | -
L_LACD2: L-Lactate dehydrogenase (ubiquinone) | L-Lactate + Ubiquinone-8 → Pyruvate + Ubiquinol-8 | cytosol | 1.1.2.3 | WP_064597630.1 | -
NADH16: NADH dehydrogenase (ubiquinone-8 & 3 protons) | 4 H+ [cytosol] + NADH [cytosol] + Ubiquinone-8 [cytosol] → NAD+ [cytosol] + Ubiquinol-8 [cytosol] + 3 H+ [extracellular space] | several | 1.6.5.3 | WP_036115971.1 and WP_036115987.1 and WP_064595170.1 and WP_064595172.1 and WP_064595174.1 and WP_064595176.1 and WP_064595178.1 and WP_064595180.1 and WP_064595182.1 and WP_064595184.1 and WP_064595186.1 and WP_064595190.1 and WP_064595561.1 | -
NADH16pp: NADH dehydrogenase (ubiquinone-8 & 3 protons) (periplasm) | 4 H+ [cytosol] + NADH [cytosol] + Ubiquinone-8 [cytosol] → NAD+ [cytosol] + Ubiquinol-8 [cytosol] + 3 H+ [periplasm] | several | 1.6.5.3 | WP_036115971.1 and WP_036115987.1 and WP_064595170.1 and WP_064595172.1 and WP_064595174.1 and WP_064595176.1 and WP_064595178.1 and WP_064595180.1 and WP_064595182.1 and WP_064595184.1 and WP_064595186.1 and WP_064595190.1 and WP_064595561.1 | -
NADH5: NADH dehydrogenase (ubiquinone-8 ) | H+ + NADH + Ubiquinone-8 → NAD+ + Ubiquinol-8 | cytosol | - | WP_064601346.1 | -
NADPHQR2: NADPH Quinone Reductase (Ubiquinone-8) | H+ + NADPH + Ubiquinone-8 → NADP+ + Ubiquinol-8 | cytosol | - | WP_064596738.1 or WP_064600391.1 or WP_064600943.1 | -
NADTRHD: NAD transhydrogenase | NAD+ + NADPH → NADH + NADP+ | cytosol | 1.6.1.3 | WP_064596109.1 or (WP_064593373.1 and WP_064593378.1) | -
NO3R1: Nitrate reductase (Ubiquinol-8) | 2 H+ [cytosol] + Nitrate [cytosol] + Ubiquinol-8 [cytosol] → H2O [cytosol] + Nitrite [cytosol] + Ubiquinone-8 [cytosol] + 2 H+ [extracellular space] | several | - | WP_064594827.1 and WP_064594830.1 and WP_064594833.1 and WP_064594834.1 | -
NO3R1pp: Nitrate reductase (Ubiquinol-8) (periplasm) | 2 H+ [cytosol] + Nitrate [cytosol] + Ubiquinol-8 [cytosol] → H2O [cytosol] + Nitrite [cytosol] + Ubiquinone-8 [cytosol] + 2 H+ [periplasm] | several | - | WP_064594827.1 and WP_064594830.1 and WP_064594833.1 and WP_064594834.1 | -
SUCD4: Succinate dehyrdogenase | FADH2 + Ubiquinone-8 → FAD + Ubiquinol-8 | cytosol | - | WP_064596985.1 and WP_064596986.1 and WP_064596988.1 and WP_064596991.1 | -
THD2: NAD(P) transhydrogenase | NADH [cytosol] + NADP+ [cytosol] + 2 H+ [extracellular space] → 2 H+ [cytosol] + NAD+ [cytosol] + NADPH [cytosol] | several | 1.6.1.1 | WP_064593373.1 and WP_064593378.1 | -
THD2pp: NAD(P) transhydrogenase (periplasm) | NADH [cytosol] + NADP+ [cytosol] + 2 H+ [periplasm] → 2 H+ [cytosol] + NAD+ [cytosol] + NADPH [cytosol] | several | 1.6.1.1 | WP_064593373.1 and WP_064593378.1 | -
TRDR: Thioredoxin reductase (NADPH) | H+ + NADPH + Oxidized thioredoxin → NADP+ + Reduced thioredoxin | cytosol | 1.8.1.9 | WP_064596075.1 or WP_064599603.1 or WP_074388835.1 or (WP_036115406.1 and WP_074388835.1) or (WP_064596075.1 and WP_074388835.1) | -
CYTBD2pp: Cytochrome oxidase bd (menaquinol-8: 2 protons) (periplasm) | 2 H+ [cytosol] + Menaquinol 8 [cytosol] + 0.5 O2 [cytosol] → H2O [cytosol] + Menaquinone 8 [cytosol] + 2 H+ [periplasm] | several | - | WP_064597000.1 and WP_064597001.1 | -
FDH3: Formate Dehydrogenase (menaquinone-8: 2 protons) | Formate [cytosol] + 3 H+ [cytosol] + Menaquinone 8 [cytosol] → CO2 [cytosol] + Menaquinol 8 [cytosol] + 2 H+ [extracellular space] | several | 1.2.2.1 | WP_064597588.1 and WP_064597590.1 and WP_074388754.1 | -
DMSOR1pp: Dimethyl sulfoxide reductase (Menaquinol 8) (periplasm) | Menaquinol 8 [cytosol] + Dimethyl sulfoxide [periplasm] → Menaquinone 8 [cytosol] + Dimethyl sulfide [periplasm] + H2O [periplasm] | several | - | - | -
FDH5pp: Formate Dehydrogenase (menaquinone-8) (periplasm) | 2 H+ [cytosol] + Menaquinone 8 [cytosol] + Formate [periplasm] → Menaquinol 8 [cytosol] + CO2 [periplasm] + H+ [periplasm] | several | - | (WP_064597588.1 and WP_064597590.1) or (WP_064597588.1 and WP_064597590.1 and WP_064597592.1) or (WP_064597588.1 and WP_064597590.1 and WP_074388754.1) | -
NO3R2: Nitrate reductase (Menaquinol-8) | 2 H+ [cytosol] + Menaquinol 8 [cytosol] + Nitrate [cytosol] → H2O [cytosol] + Menaquinone 8 [cytosol] + Nitrite [cytosol] + 2 H+ [extracellular space] | several | - | WP_064594827.1 and WP_064594830.1 and WP_064594833.1 and WP_064594834.1 | -
FDH5pp_1: Formate Dehydrogenase (menaquinone-8) (periplasm) | 2 H+ [cytosol] + Menaquinone 8 [cytosol] + Formate [periplasm] → CO2 [cytosol] + Menaquinol 8 [cytosol] + H+ [periplasm] | several | 1.2.2.1 | (WP_064597588.1 and WP_064597590.1 and WP_064597592.1) or (WP_064597588.1 and WP_064597590.1 and WP_074388754.1) | -
NO3R2pp: Nitrate reductase (Menaquinol-8) (periplasm) | 2 H+ [cytosol] + Menaquinol 8 [cytosol] + Nitrate [cytosol] → H2O [cytosol] + Menaquinone 8 [cytosol] + Nitrite [cytosol] + 2 H+ [periplasm] | several | - | WP_064594827.1 and WP_064594830.1 and WP_064594833.1 and WP_064594834.1 | -
L_LACD3: L-Lactate dehydrogenase (menaquinone) | L-Lactate + Menaquinone 8 → Menaquinol 8 + Pyruvate | cytosol | 1.1.2.3 | WP_064597630.1 | -
TMAOR1pp: Trimethylamine N-oxide reductase (menaquinol 8) (periplasm) | Menaquinol 8 [cytosol] + H+ [periplasm] + Trimethylamine N-oxide [periplasm] → Menaquinone 8 [cytosol] + H2O [periplasm] + Trimethylamine [periplasm] | several | - | - | -
NADH10: NADH dehydrogenase (menaquinone-8 & 0 protons) | H+ + Menaquinone 8 + NADH → Menaquinol 8 + NAD+ | cytosol | - | WP_064597440.1 or WP_064601346.1 | -
NADH17pp: NADH dehydrogenase (menaquinone-8 & 3 protons) (periplasm) | 4 H+ [cytosol] + Menaquinone 8 [cytosol] + NADH [cytosol] → Menaquinol 8 [cytosol] + NAD+ [cytosol] + 3 H+ [periplasm] | several | 1.6.5.3 | WP_036115971.1 and WP_036115987.1 and WP_064595170.1 and WP_064595172.1 and WP_064595174.1 and WP_064595176.1 and WP_064595178.1 and WP_064595180.1 and WP_064595182.1 and WP_064595184.1 and WP_064595186.1 and WP_064595190.1 and WP_064595561.1 | -
NADH7: NADH dehydrogenase (menaquinone-8 & 2 protons) | 3 H+ [cytosol] + Menaquinone 8 [cytosol] + NADH [cytosol] → Menaquinol 8 [cytosol] + NAD+ [cytosol] + 2 H+ [extracellular space] | several | 1.6.5.3 | WP_036115971.1 and WP_036115987.1 and WP_064595170.1 and WP_064595172.1 and WP_064595174.1 and WP_064595176.1 and WP_064595178.1 and WP_064595180.1 and WP_064595182.1 and WP_064595184.1 and WP_064595186.1 and WP_064595190.1 and WP_064595561.1 | -
NADPHQR3: NADPH Quinone Reductase (Menaquinone-8) | H+ + Menaquinone 8 + NADPH → Menaquinol 8 + NADP+ | cytosol | - | WP_064597440.1 or WP_064600391.1 or WP_064600943.1 | -
FRD7: Fumarate reductase | Fumarate + Ubiquinol-8 → Ubiquinone-8 + Succinate | cytosol | - | WP_064598216.1 and WP_064598219.1 and WP_064598221.1 and WP_064598223.1 | -
SUCDi: Succinate dehydrogenase (irreversible) | Ubiquinone-8 + Succinate → Fumarate + Ubiquinol-8 | cytosol | - | WP_064596985.1 and WP_064596986.1 and WP_064596988.1 and WP_064596991.1 | -
NADH18pp: NADH dehydrogenase (demethylmenaquinone-8 & 3 protons) (periplasm) | 2-Demethylmenaquinone 8 [cytosol] + 4 H+ [cytosol] + NADH [cytosol] → 2-Demethylmenaquinol 8 [cytosol] + NAD+ [cytosol] + 3 H+ [periplasm] | several | 1.6.5.3 | WP_036115971.1 and WP_036115987.1 and WP_064595170.1 and WP_064595172.1 and WP_064595174.1 and WP_064595176.1 and WP_064595178.1 and WP_064595180.1 and WP_064595182.1 and WP_064595184.1 and WP_064595186.1 and WP_064595190.1 and WP_064595561.1 | -
TETDHpp2: Tetrathionate Dehydrogenase Demethylmenaquinol 8 periplasm | 2-Demethylmenaquinol 8 [cytosol] + Tetrathionate [periplasm] → 2-Demethylmenaquinone 8 [cytosol] + 2 H+ [periplasm] + 2 Thiosulfate [periplasm] | several | - | - | -
NADH8: NADH dehydrogenase (demethylmenaquinone-8 & 2.8 protons) | 2-Demethylmenaquinone 8 [cytosol] + 3.8 H+ [cytosol] + NADH [cytosol] → 2-Demethylmenaquinol 8 [cytosol] + NAD+ [cytosol] + 2.8 H+ [extracellular space] | several | 1.6.5.3 | WP_036115971.1 and WP_036115987.1 and WP_064595170.1 and WP_064595172.1 and WP_064595174.1 and WP_064595176.1 and WP_064595178.1 and WP_064595180.1 and WP_064595182.1 and WP_064595184.1 and WP_064595186.1 and WP_064595190.1 and WP_064595561.1 | -
NADH9: NADH dehydrogenase (demethylmenaquinone-8 & 0 protons) | 2-Demethylmenaquinone 8 + H+ + NADH → 2-Demethylmenaquinol 8 + NAD+ | cytosol | - | WP_064601346.1 | -
NADPHQR4: NADPH Quinone Reductase (2-Demethylmenaquinone-8) | 2-Demethylmenaquinone 8 + H+ + NADPH → 2-Demethylmenaquinol 8 + NADP+ | cytosol | - | WP_064600391.1 or WP_064600943.1 | -